Hexose metabolism in Pseudoatta argentina

Class: Carbohydrate metabolism. Proteins placed by automatic annotation (unreviewed entries).

Member: aldose 1-epimerase (EC 5.1.3.3). Genes: Galm_0 (G6Z78_0004868, A0A836J805)
  alpha-D-glucose = beta-D-glucose [RHEA:10264]
  alpha-D-galactose = beta-D-galactose [RHEA:28675]
Member: hexokinase (EC 2.7.1.1); glucokinase (EC 2.7.1.2). Genes: Hext2_1 (G6Z78_0002279, A0A836EM25)
  D-glucose + ATP = D-glucose 6-phosphate + ADP + H(+) [RHEA:17825]
  a D-hexose + ATP = a D-hexose 6-phosphate + ADP + H(+) [RHEA:22740]
  D-fructose + ATP = D-fructose 6-phosphate + ADP + H(+) [RHEA:16125]
Member: hexokinase (EC 2.7.1.1); glucokinase (EC 2.7.1.2). Genes: Hext2_0 (G6Z78_0008982, A0A836F3A4)
  D-glucose + ATP = D-glucose 6-phosphate + ADP + H(+) [RHEA:17825]
  a D-hexose + ATP = a D-hexose 6-phosphate + ADP + H(+) [RHEA:22740]
  D-fructose + ATP = D-fructose 6-phosphate + ADP + H(+) [RHEA:16125]
  D-mannose + ATP = D-mannose 6-phosphate + ADP + H(+) [RHEA:11028]
Member: aldose 1-epimerase (EC 5.1.3.3). Genes: Galm_2 (G6Z78_0009225, A0A836JP06)
  alpha-D-galactose = beta-D-galactose [RHEA:28675]
